RNA processing > organelle machinery > RNA modification > C-to-U RNA editing > PPR-type RNA editing factor activities > RNA editing factor (MEF12)
Aegilops tauschii, MapMan bin assignment (PLAZA 5.0)

Identifier: 16.11.3.3.4.10
Parent bin: RNA processing > organelle machinery > RNA modification > C-to-U RNA editing > PPR-type RNA editing factor activities

Genes assigned to this bin (1):
- AET3Gv20182000
